Tryptophan metabolism in Agrobacterium tumefaciens F2
Subsystem of AGORA2 Agrobacterium tumefaciens F2, a genome-scale metabolic model of Agrobacterium tumefaciens F2, version 2.01. It holds 9 reactions and 12 genes.

- 2 Acetyl-CoA ⇌ Acetoacetyl-CoA + CoA in the cytosol. Acetyl Coenzyme A C-Acetyltransferase (EC 2.3.1.9), encoded by (g.23531.CDS.291 or g.23531.CDS.956 or g.23531.CDS.4086) or (g.23531.CDS.4086 or g.23531.CDS.956 or g.23531.CDS.3821 or g.23531.CDS.4224 or g.23531.CDS.291 or g.23531.CDS.5091).
- chorismate + L-glutamine → anthranilate + L-glutamate + H+ + Pyruvate in the cytosol. anthranilate synthase (EC 4.1.3.27), encoded by 1050720.3.peg.1543.
- anthranilate + 5-Phospho-alpha-D-ribose 1-diphosphate → Diphosphate + N-(5-Phospho-D-ribosyl)anthranilate in the cytosol. anthranilate phosphoribosyltransferase (EC 2.4.2.18), encoded by 1050720.3.peg.2169.
- N-(5-Phospho-D-ribosyl)anthranilate ⇌ 1-(2-Carboxyphenylamino)-1-deoxy-D-ribulose 5-phosphate in the cytosol. phosphoribosylanthranilate isomerase (EC 5.3.1.24), encoded by 1050720.3.peg.653.
- 1-(2-Carboxyphenylamino)-1-deoxy-D-ribulose 5-phosphate + H+ → C-(3-Indolyl)-glycerol 3-phosphate + CO2 + H2O in the cytosol. indole-3-glycerol-phosphate synthase (EC 4.1.1.48), encoded by 1050720.3.peg.2168.
- C-(3-Indolyl)-glycerol 3-phosphate + L-serine → Glyceraldehyde 3-phosphate + H2O + L-tryptophan in the cytosol. tryptophan synthase (indoleglycerol phosphate) (EC 4.2.1.20), encoded by 1050720.3.peg.654 or 1050720.3.peg.655.
- C-(3-Indolyl)-glycerol 3-phosphate → Glyceraldehyde 3-phosphate + Indole in the cytosol. tryptophan synthase (indoleglycerol phosphate) (EC 4.1.2.8, 4.2.1.20), encoded by 1050720.3.peg.654 or 1050720.3.peg.655.
- Indole + L-serine → H2O + L-tryptophan in the cytosol. tryptophan synthase (indole) (EC 4.2.1.122, 4.2.1.20), encoded by 1050720.3.peg.654 or 1050720.3.peg.655.
- chorismate + Ammonium → anthranilate + H2O + H+ + Pyruvate in the cytosol. anthranilate synthase 2 (EC 4.1.3.27), encoded by 1050720.3.peg.1543.

Genes: g.23531.CDS.291, g.23531.CDS.956, g.23531.CDS.4086, g.23531.CDS.3821, g.23531.CDS.4224, g.23531.CDS.5091, 1050720.3.peg.2169, 1050720.3.peg.1543, 1050720.3.peg.2168, 1050720.3.peg.653, 1050720.3.peg.654, 1050720.3.peg.655